# Cell cycle organisation > cell cycle control > cyclin-dependent regulation

Organism: Setaria viridis
Source: MapMan bin assignment (PLAZA 5.0)

Cell cycle organisation > cell cycle control > cyclin-dependent regulation > cyclin activities (42):
- LOC117839743 (G2/mitotic-specific cyclin C13-1)
- LOC117838960 (protein IN CHLOROPLAST ATPASE BIOGENESIS, chloroplastic)
- LOC117855621 (cyclin-T1-5)
- LOC117859250 (cyclin-B1-3)
- LOC117846969 (cyclin-B1-5)
- LOC117847350 (cyclin-P3-1)
- LOC117866729 (putative cyclin-D7-1)
- LOC117836584 (cyclin-D5-1)
- LOC117836245 (cyclin-A3-1)
- LOC117842437 (cyclin-D3-2)
- LOC117859850 (cyclin-D4-2)
- LOC117865886 (cyclin-B2-1)
- LOC117838030 (cyclin-H1-1)
- LOC117836390 (cyclin-D5-3)
- LOC117862924 (cyclin-P2-1)
- LOC117836331 (cyclin-SDS-like)
- LOC117842604 (cyclin-D6-1)
- LOC117851349 (cyclin-A2-1)
- LOC117863697 (cyclin-T1-2)
- LOC117846132 (cyclin-D2-1)
- LOC117851484 (cyclin-D1-1)
- LOC117846436 (cyclin-P4-1)
- LOC117850261 (cyclin-A1-4)
- LOC117847372 (cyclin-A2-1)
- LOC117848745 (cyclin-T1-4)
- LOC117842072 (cyclin-D2-2)
- LOC117858091 (cyclin-L1-1)
- LOC117842102 (cyclin-D4-1)
- LOC117863137 (cyclin-P1-1)
- LOC117851576 (cyclin-D3-1)
- LOC117848162 (cyclin-A3-2)
- LOC117836380 (cyclin-P4-1)
- LOC117865635 (cyclin-P4-1)
- LOC117852286 (cyclin-T1-3)
- LOC117836028 (cyclin-J18-like)
- LOC117862727 (cyclin-P4-1)
- LOC117855832 (cyclin-B1-1)
- LOC117846855 (cyclin-D5-2)
- LOC117842254 (cyclin-C1-1)
- LOC117864384 (cyclin-T1-3)
- LOC117854142 (cyclin-B2-2)
- LOC117838967 (cyclin-D3-1)

Cell cycle organisation > cell cycle control > cyclin-dependent regulation > cyclin-dependent protein kinase complex (16):
LOC117863695 LOC117862184 LOC117841103 LOC117849699 LOC117853934 LOC117849858 LOC117836999 Sevir.6G085400 LOC117839076 LOC117860621 LOC140222933 LOC117854203 LOC117839688 LOC117863509 LOC117833390 LOC117859747

Cell cycle organisation > cell cycle control > cyclin-dependent regulation > cyclin-dependent protein kinase inhibitor activities (18):
- LOC117835921 (cyclin-dependent kinase inhibitor 1)
- LOC117836736 (cyclin-dependent protein kinase inhibitor SMR5)
- LOC117837562 (cyclin-dependent protein kinase inhibitor SMR1)
- LOC117840469 (cyclin-dependent kinase inhibitor 5)
- LOC117840490 (uncharacterized LOC117840490)
- LOC117840996 (cyclin-dependent kinase inhibitor 4)
- LOC117842738 (uncharacterized LOC117842738)
- LOC117848270 (uncharacterized LOC117848270)
- LOC117851799 (uncharacterized LOC117851799)
- LOC117851817 (cyclin-dependent kinase inhibitor 1)
- LOC117858196 (cyclin-dependent protein kinase inhibitor SMR4)
- LOC117859801 (uncharacterized LOC117859801)
- LOC117866896 (cyclin-dependent kinase inhibitor 3)
- Sevir.1G066200
- Sevir.1G096500
- Sevir.1G158000
- Sevir.2G241551
- Sevir.2G416000

Identifier: 13.1.1
Parent bin: Cell cycle organisation > cell cycle control
Child terms with annotated genes: Cell cycle organisation > cell cycle control > cyclin-dependent regulation > cyclin activities (42); Cell cycle organisation > cell cycle control > cyclin-dependent regulation > cyclin-dependent protein kinase complex (16); Cell cycle organisation > cell cycle control > cyclin-dependent regulation > cyclin-dependent protein kinase inhibitor activities (18)
